Organism: Ananas comosus
Source: MapMan bin assignment (PLAZA 5.0)

Genes assigned to this bin (1):
- LOC109715281 (aspartate-semialdehyde dehydrogenase)

MapMan bin: Amino acid metabolism > biosynthesis > aspartate family > aspartate-derived amino acids > aspartate-semialdehyde dehydrogenase
Identifier: 4.1.2.2.2
Parent bin: Amino acid metabolism > biosynthesis > aspartate family > aspartate-derived amino acids
